Organism: Neoasaia chiangmaiensis. Proteins placed by automatic annotation (unreviewed entries).

Sub-pathway: protein N(6)-(lipoyl)lysine from octanoyl-[acyl-carrier-protein]
Step 1 of 2: lipoyl(octanoyl) transferase (EC 2.3.1.181). Genes: lipB (A0U93_02630, A0A1U9KMQ3)
  octanoyl-[ACP] + L-lysyl-[protein] = N(6)-octanoyl-L-lysyl-[protein] + holo-[ACP] + H(+) [RHEA:17665]
Step 2 of 2: lipoyl synthase (EC 2.8.1.8). Genes: lipA (A0U93_04630, A0A1U9KNF9)
  [[Fe-S] cluster scaffold protein carrying a second [4Fe-4S](2+) cluster] + N(6)-octanoyl-L-lysyl-[protein] + 2 oxidized [2Fe-2S]-[ferredoxin] + 2 S-adenosyl-L-methionine + 4 H(+) = [[Fe-S] cluster scaffold protein] + N(6)-[(R)-dihydrolipoyl]-L-lysyl-[protein] + 4 Fe(3+) + 2 hydrogen sulfide + 2 5'-deoxyadenosine + 2 L-methionine + 2 reduced [2Fe-2S]-[ferredoxin] [RHEA:16585]

Pathway: protein lipoylation via endogenous pathway (protein modification) in Neoasaia chiangmaiensis.
